Organism: Mus musculus (translated from human by orthology)

Regulation collected from pathway and interaction resources:
1. Signalling regulators without a cited paper, each activates [this gene product]: Klk7 [Wang]
2. Binding partners, no direction known: Ubqln4 [HPRD, SPIKE; PMID 16713569]

Target: Cdsn
Identifier: Q7TPC1
Protein name: Corneodesmosin